Mycolicibacterium sp. 46.1-1 (Dengtongchu/Genome-metabolic-model): Nucleotide Metabolism
Organism: Mycolicibacterium sp.
10 reactions and 4 genes.
The model file names no subsystems; reactions are grouped by the subsystem or pathway that their identifiers have in BiGG, VMH, KEGG or MetaCyc, so a group may be only a fragment of its pathway.

1. Adenylate kinase (Inorganic triphosphate), EC 2.7.4.3
   AMP + Inorganic triphosphate ⇌ ADP + Diphosphate  (cytosol)
   Genes: NODE_2_length_509190_cov_56_511901_460

2. CMP deaminase, EC 3.5.4.12
   CMP + H2O + H+ → Ammonium + UMP  (cytosol)

3. CTP synthase  NH3, EC 6.3.4.2
   ATP + Ammonium + UTP → ADP + CTP + 2 H+ + Phosphate  (cytosol)
   Genes: NODE_29_length_58942_cov_44_936339_43

4. Deoxyuridine phosphorylase
   Deoxyuridine + Phosphate ⇌ 2-Deoxy-D-ribose 1-phosphate + Uracil  (cytosol)

5. Purine-nucleoside phosphorylase (Deoxyguanosine)
   Deoxyguanosine + Phosphate ⇌ 2-Deoxy-D-ribose 1-phosphate + Guanine  (cytosol)

6. Purine-nucleoside phosphorylase (Deoxyinosine)
   Deoxyinosine + Phosphate ⇌ 2-Deoxy-D-ribose 1-phosphate + Hypoxanthine  (cytosol)

7. Glutamyl-tRNA synthetase
   ATP + L-Glutamate + TRNA (Glu) → AMP + L-Glutamyl-tRNA(Glu) + Diphosphate  (cytosol)
   Genes: NODE_15_length_137859_cov_49_333319_59

8. 5-Methylcytosine aminohydrolase, EC 3.5.4.1
   5-Methylcytosine + H2O + H+ → Ammonium + Thymine  (cytosol)
   Genes: NODE_20_length_117151_cov_64_840327_35

9. NAD kinase dTTP
   DTTP + NAD+ ⇌ DTDP + NADP+ + H+  (cytosol)

10. Purine-nucleoside phosphorylase (Guanosine)
   Guanosine + Phosphate → Guanine + Alpha-D-Ribose 1-phosphate  (cytosol)

Genes: NODE_2_length_509190_cov_56_511901_460, NODE_29_length_58942_cov_44_936339_43, NODE_15_length_137859_cov_49_333319_59, NODE_20_length_117151_cov_64_840327_35